Pyridoxal 5'-phosphate biosynthesis in Longispora fulva

Class: Cofactor biosynthesis. Proteins placed by automatic annotation (unreviewed entries).

Member: pyridoxal 5'-phosphate synthase (glutamine hydrolyzing) (EC 4.3.3.6). Genes: pdxS (IW245_007966, A0A8J7GQW7)
  aldehydo-D-ribose 5-phosphate + D-glyceraldehyde 3-phosphate + L-glutamine = pyridoxal 5'-phosphate + L-glutamate + phosphate + 3 H2O + H(+) [RHEA:31507]
Member: pyridoxal 5'-phosphate synthase (glutamine hydrolyzing) (EC 4.3.3.6); glutaminase (EC 3.5.1.2). Genes: pdxT (IW245_007970, A0A8J7GNJ9)
  aldehydo-D-ribose 5-phosphate + D-glyceraldehyde 3-phosphate + L-glutamine = pyridoxal 5'-phosphate + L-glutamate + phosphate + 3 H2O + H(+) [RHEA:31507]
  L-glutamine + H2O = L-glutamate + NH4(+) [RHEA:15889]
